Pathway: Acarbose and validamycin biosynthesis - Alteromonas marina
KEGG pathway amab00525
Organism: Alteromonas marina (Prokaryotes > Bacteria > other Gammaproteobacteria > Alteromonas)
Genes are placed on KEGG's reference pathway by orthology. The organism may not use every step.
Only part of this genome's gene assignments is listed here.
Class: Metabolism > Biosynthesis of other secondary metabolites

[Reactions]
  D-Glucose 1-phosphate => dTDP-glucose. dTTP + D-Glucose 1-phosphate <=> Diphosphate + dTDP-glucose (R02328, EC 2.7.7.24). Catalysed by glucose-1-phosphate thymidylyltransferase: rfbA (ACI7YQ_16705).
  dTDP-glucose => dTDP-4-oxo-6-deoxy-D-glucose. dTDP-glucose <=> dTDP-4-oxo-6-deoxy-D-glucose + H2O (R06513, EC 4.2.1.46). Catalysed by dTDP-glucose 4,6-dehydratase: rfbB (ACI7YQ_16690).
